EMBL GEMs Robbsia andropogonis ICMP2807: Murein Recycling
Organism: Robbsia andropogonis ICMP2807
30 reactions and 23 genes.
The model file names no subsystems; reactions are grouped by the subsystem or pathway that their identifiers have in BiGG, VMH, KEGG or MetaCyc, so a group may be only a fragment of its pathway.

- H2O + Two disacharide linked murein units, pentapeptide crosslinked tetrapeptide (A2pm->D-ala) (middle of chain) → Two linked disacharide pentapeptide and tetrapeptide murein units (uncrosslinked, middle of chain) in the periplasm. Murein D,D-endopeptidase (murein5px4p) (periplasm), encoded by pbpG or dacB.
- H2O + Three disacharide linked murein units (tetrapeptide crosslinked tetrapeptide (A2pm->D-ala) & tetrapeptide corsslinked tetrapeptide (A2pm->D-ala)) (middle of chain) → Three disacharide linked murein units (tetrapeptide crosslinked tetrapeptide (A2pm->D-ala), one uncrosslinked tetrapaptide) (middle of chain) in the periplasm. Murein D,D-endopeptidase (murein4px4px4p) (periplasm), encoded by pbpG or dacB.
- Three disacharide linked murein units (tetrapeptide crosslinked tetrapeptide (A2pm->D-ala), one uncrosslinked tetrapaptide) (middle of chain) → N-Acetyl-D-glucosamine(anhydrous)N-Acetylmuramyl-tetrapeptide + Two disacharide linked murein units, tetrapeptide corsslinked tetrapeptide (A2pm->D-ala) (middle of chain) in the periplasm. Murein lytic transglycosylase (murein4px4p4p) (periplasm), encoded by HWX86_RS14250 or HWX86_RS07655 or mltB or mltA or WP_082102542.1.
- N-Acetyl-D-glucosamine(anhydrous)N-Acetylmuramyl-tetrapeptide + H2O → L-alanine-D-glutamate-meso-2,6-diaminoheptanedioate-D-alanine + N-Acetyl-D-glucosamine(anhydrous)N-Acetylmuramic acid in the periplasm. N-Acetyl-D-glucosamine(anhydrous)N-Acetylmuramyl-tetrapeptide amidase (periplasm), encoded by HWX86_RS15045.
- ATP [cytosol] + H2O [cytosol] + L-alanine-D-glutamate-meso-2,6-diaminoheptanedioate-D-alanine [periplasm] → L-alanine-D-glutamate-meso-2,6-diaminoheptanedioate-D-alanine [cytosol] + ADP [cytosol] + H+ [cytosol] + Phosphate [cytosol]. Tetrapeptide (LalaDgluMdapDala) transport via ABC system (periplasm), encoded by HWX86_RS06045 and HWX86_RS06055 and HWX86_RS06050 and HWX86_RS06060 and HWX86_RS06065.
- L-alanine-D-glutamate-meso-2,6-diaminoheptanedioate-D-alanine + H2O → L-alanine-D-glutamate-meso-2,6-diaminoheptanedioate + D-Alanine in the cytosol. Tetrapeptide L,D-carboxypeptidase, encoded by WP_081764882.1.
- L-alanine-D-glutamate-meso-2,6-diaminoheptanedioate + ATP + UDP-N-acetylmuramate → ADP + H+ + Phosphate + UDP-N-acetylmuramoyl-L-alanyl-D-gamma-glutamyl-meso-2,6-diaminopimelate in the cytosol. UDP-N-acetylmuramate:L-alanyl-gamma-D-glutamyl-meso-diaminopimelate ligase, encoded by mpl.
- L-alanine-D-glutamate-meso-2,6-diaminoheptanedioate-D-alanine + ATP + UDP-N-acetylmuramate → ADP + H+ + Phosphate + UDP-N-acetylmuramoyl-L-alanyl-D-gamma-glutamyl-meso-2,6-diaminopimelate-D-alanine in the cytosol. UDP-N-acetylmuramate:L-alanyl-gamma-D-glutamyl-meso-diaminopimelate-D-alanine ligase, encoded by mpl.
- H2O + UDP-N-acetylmuramoyl-L-alanyl-D-gamma-glutamyl-meso-2,6-diaminopimelate-D-alanine → D-Alanine + UDP-N-acetylmuramoyl-L-alanyl-D-gamma-glutamyl-meso-2,6-diaminopimelate in the cytosol. UDP-N-acetylmuramoyl-L-alanyl-D-gamma-glutamyl-meso-2,6-diaminopimelate-D-alanine L,D-carboxypeptidase, encoded by WP_081764882.1.
- N-Acetyl-D-glucosamine(anhydrous)N-Acetylmuramic acid [periplasm] + H+ [periplasm] → N-Acetyl-D-glucosamine(anhydrous)N-Acetylmuramic acid [cytosol] + H+ [cytosol]. GlcNAc-anhMurNAc transport in via proton symport (periplasm), encoded by HWX86_RS13970.
- N-Acetyl-D-glucosamine(anhydrous)N-Acetylmuramic acid + H2O → N-Acetyl-D-glucosamine + 1,6-anhydrous-N-Acetylmuramate in the cytosol. N-Acetyl-D-glucosamine(anhydrous)N-Acetylmuramyl beta -1,4-N-acetylglucosaminidase, encoded by WP_024901482.1.
- N-Acetyl-D-glucosamine + ATP → N-Acetyl-D-glucosamine 6-phosphate + ADP + H+ in the cytosol. N-acetylglucosamine kinase (EC 2.7.1.59), no gene assigned.
- 1,6-anhydrous-N-Acetylmuramate + ATP + H2O → N-acetylmuramate 6-phosphate + ADP + H+ in the cytosol. 1,6-anhydrous-N-Acetylmuramate kinase, encoded by HWX86_RS01075.
- N-Acetyl-D-glucosamine(anhydrous)N-Acetylmuramyl-tetrapeptide [periplasm] + H+ [periplasm] → N-Acetyl-D-glucosamine(anhydrous)N-Acetylmuramyl-tetrapeptide [cytosol] + H+ [cytosol]. GlcNAc-anhMurNAc tetrapeptide transport in via proton symport (periplasm), encoded by HWX86_RS13970.
- N-Acetyl-D-glucosamine(anhydrous)N-Acetylmuramyl-tetrapeptide + H2O → L-alanine-D-glutamate-meso-2,6-diaminoheptanedioate-D-alanine + N-Acetyl-D-glucosamine(anhydrous)N-Acetylmuramic acid in the cytosol. N-Acetyl-D-glucosamine(anhydrous)N-Acetylmuramyl-tetrapeptide amidase, encoded by WP_082102719.1.
- N-Acetyl-D-glucosamine(anhydrous)N-Acetylmuramyl-tetrapeptide + H2O → D-Alanine + N-Acetyl-D-glucosamine(anhydrous)N-Acetylmuramyl-tripeptide in the cytosol. N-Acetyl-D-glucosamine(anhydrous)N-Acetylmuramyl-tetrapeptide L,D-carboxypeptidase, encoded by WP_081764882.1.
- N-Acetyl-D-glucosamine(anhydrous)N-Acetylmuramyl-tripeptide + H2O → L-alanine-D-glutamate-meso-2,6-diaminoheptanedioate + N-Acetyl-D-glucosamine(anhydrous)N-Acetylmuramic acid in the cytosol. N-Acetyl-D-glucosamine(anhydrous)N-Acetylmuramyl-tripeptide amidase, encoded by WP_082102719.1.
- N-Acetyl-D-glucosamine(anhydrous)N-Acetylmuramyl-tripeptide + H2O → N-Acetyl-D-glucosamine + 1,6-anhydrous-N-Acetylmuramyl-tripeptide in the cytosol. N-Acetyl-D-glucosamine(anhydrous)N-Acetylmuramyl-tripeptide beta -1,4-N-acetylglucosaminidase, encoded by WP_024901482.1.
- 1,6-anhydrous-N-Acetylmuramyl-tripeptide + H2O → L-alanine-D-glutamate-meso-2,6-diaminoheptanedioate + 1,6-anhydrous-N-Acetylmuramate in the cytosol. Anhydrous-N-Acetylmuramyl-tripeptide amidase, encoded by WP_082102719.1.
- N-Acetyl-D-glucosamine(anhydrous)N-Acetylmuramyl-tetrapeptide + H2O → N-Acetyl-D-glucosamine + 1,6-anhydrous-N-Acetylmuramyl-tetrapeptide in the cytosol. N-Acetyl-D-glucosamine(anhydrous)N-Acetylmuramyl-tetrapeptide beta -1,4-N-acetylglucosaminidase, encoded by WP_024901482.1.
- 1,6-anhydrous-N-Acetylmuramyl-tetrapeptide + H2O → L-alanine-D-glutamate-meso-2,6-diaminoheptanedioate-D-alanine + 1,6-anhydrous-N-Acetylmuramate in the cytosol. Anhydrous-N-Acetylmuramyl-tetrapeptide amidase, encoded by WP_082102719.1.
- 1,6-anhydrous-N-Acetylmuramyl-tetrapeptide + H2O → D-Alanine + 1,6-anhydrous-N-Acetylmuramyl-tripeptide in the cytosol. Anhydrous-N-Acetylmuramyl-tetrapeptide L,D-carboxypeptidase, encoded by WP_081764882.1.
- H2O + Two disacharide linked murein units, tetrapeptide corsslinked tetrapeptide (A2pm->D-ala) (middle of chain) → Two linked disacharide tetrapeptide murein units (uncrosslinked, middle of chain) in the periplasm. Murein D,D-endopeptidase (murein4px4p) (periplasm), encoded by pbpG or dacB.
- Two linked disacharide tetrapeptide murein units (uncrosslinked, middle of chain) → 2 N-Acetyl-D-glucosamine(anhydrous)N-Acetylmuramyl-tetrapeptide in the periplasm. Murein lytic transglycosylase (murein4p4p) (periplasm), encoded by HWX86_RS14250 or HWX86_RS07655 or mltB or mltA or WP_082102542.1.
- H2O + Two disacharide linked murein units, tripeptide crosslinked tripeptide (A2pm->A2pm) (middle of chain) → Two linked disacharide tripeptide murein units (uncrosslinked, middle of chain) in the periplasm. Murein L,D-endopeptidase (murein3px3p) (periplasm), encoded by HWX86_RS07940 or HWX86_RS00400 or WP_082102511.1 or WP_096335632.1.
- Two linked disacharide tripeptide murein units (uncrosslinked, middle of chain) → 2 N-Acetyl-D-glucosamine(anhydrous)N-Acetylmuramyl-tripeptide in the periplasm. Murein lytic transglycosylase (murein3p3p) (periplasm), encoded by HWX86_RS14250 or HWX86_RS07655 or mltB or mltA or WP_082102542.1.
- N-Acetyl-D-glucosamine(anhydrous)N-Acetylmuramyl-tripeptide + H2O → L-alanine-D-glutamate-meso-2,6-diaminoheptanedioate + N-Acetyl-D-glucosamine(anhydrous)N-Acetylmuramic acid in the periplasm. N-Acetyl-D-glucosamine(anhydrous)N-Acetylmuramyl-tripeptide amidase (periplasm), encoded by HWX86_RS15045.
- N-Acetyl-D-glucosamine(anhydrous)N-Acetylmuramyl-tripeptide [periplasm] + H+ [periplasm] → N-Acetyl-D-glucosamine(anhydrous)N-Acetylmuramyl-tripeptide [cytosol] + H+ [cytosol]. GlcNAc-anhMurNAc tripeptide transport in via proton symport (periplasm), encoded by HWX86_RS13970.
- H2O + Two disacharide linked murein units, pentapeptide corsslinked tripeptide (A2pm->A2pm) (middle of chain) → Two linked disacharide pentapeptide and tripeptide murein units (uncrosslinked, middle of chain) in the periplasm. Murein L,D-endopeptidase (murein5px3p) (periplasm), encoded by HWX86_RS07940 or HWX86_RS00400 or WP_082102511.1 or WP_096335632.1.
- Two linked disacharide tetrapeptide and tripeptide murein units (uncrosslinked, middle of chain) → N-Acetyl-D-glucosamine(anhydrous)N-Acetylmuramyl-tripeptide + N-Acetyl-D-glucosamine(anhydrous)N-Acetylmuramyl-tetrapeptide in the periplasm. Murein lytic transglycosylase (murein4p3p) (periplasm), encoded by HWX86_RS14250 or HWX86_RS07655 or mltB or mltA or WP_082102542.1.